Organism: Alistipes shahii WAL 8301. Proteins placed by automatic annotation (unreviewed entries).

Sub-pathway: L-isoleucine from 2-oxobutanoate
Step 1 of 4: acetolactate synthase (EC 2.2.1.6). Genes: AL1_08300 (D4IKC2), AL1_08310 (D4IKC3)
  2 pyruvate + H(+) = (2S)-2-acetolactate + CO2 [RHEA:25249]
Step 3 of 4: dihydroxy-acid dehydratase (EC 4.2.1.9). Genes: ilvD (AL1_08320, D4IKC4)
  (2R,3R)-2,3-dihydroxy-3-methylpentanoate = (S)-3-methyl-2-oxopentanoate + H2O [RHEA:27694]
  (2R)-2,3-dihydroxy-3-methylbutanoate = 3-methyl-2-oxobutanoate + H2O [RHEA:24809]

Pathway: L-isoleucine biosynthesis (amino-acid biosynthesis) in Alistipes shahii WAL 8301.
